panAsp_v1 (panAsp-GEM): Metabolism of xenobiotics by cytochrome P450
Organism: Aspergillus oryzae
47 reactions and 7 genes.

- Aflatoxin B1 dialdehyde -> 1,2,3,4-Tetrahydro-alpha,7-dihydroxy-beta-(hydroxymethyl)-9-methoxy-3,4-dioxocyclopenta[c][1]benzopyran-6-propanal in the cytoplasm. OtherAsp_R09412, encoded by cluster_12725. Added from OtherAsp via addRxnsAndMets()
- 1,2,3,4-Tetrahydro-alpha,7-dihydroxy-beta-(hydroxymethyl)-9-methoxy-3,4-dioxocyclopenta[c][1]benzopyran-6-propanal -> 6-[2,3-Dihydroxy-1-(hydroxymethyl)propyl]-1,2-dihydro-7-hydroxy-9-methoxy-cyclopenta[c][1]benzopyran-3,4-dione in the cytoplasm. OtherAsp_R09414, encoded by cluster_12725. Added from OtherAsp via addRxnsAndMets()
- Aflatoxin B1 dialdehyde -> alpha-(1,2-Dihydroxyethyl)-1,2,3,4-tetrahydro-7-hydroxy-9-methoxy-3,4-dioxocyclopenta[c][1]benzopyran-6-acetaldehyde in the cytoplasm. OtherAsp_R09413, encoded by cluster_12725. Added from OtherAsp via addRxnsAndMets()
- alpha-(1,2-Dihydroxyethyl)-1,2,3,4-tetrahydro-7-hydroxy-9-methoxy-3,4-dioxocyclopenta[c][1]benzopyran-6-acetaldehyde -> 6-[2,3-Dihydroxy-1-(hydroxymethyl)propyl]-1,2-dihydro-7-hydroxy-9-methoxy-cyclopenta[c][1]benzopyran-3,4-dione in the cytoplasm. OtherAsp_R09415, encoded by cluster_12725. Added from OtherAsp via addRxnsAndMets()
- 4-[(Hydroxymethyl)nitrosoamino]-1-(3-pyridinyl)-1-butanone -> formaldehyde + 4-(Nitrosoamino)-1-(3-pyridinyl)-1-butanone in the cytoplasm. OtherAsp_R09431, no gene assigned. Added from OtherAsp via addRxnsAndMets()
- alpha-[3-[(Hydroxymethyl)nitrosoamino]propyl]-3-pyridinemethanol -> formaldehyde + alpha-[3-(Nitrosoamino)propyl]-3-pyridinemethanol in the cytoplasm. OtherAsp_R09432, no gene assigned. Added from OtherAsp via addRxnsAndMets()
- 1-(Methylnitrosoamino)-4-(3-pyridinyl)-1,4-butanediol -> N-Nitrosomethanamine + 5-(3-Pyridyl)-2-hydroxytetrahydrofuran in the cytoplasm. OtherAsp_R09434, no gene assigned. Added from OtherAsp via addRxnsAndMets()
- H2O + Bromobenzene-3,4-oxide -> Bromobenzene-3,4-dihydrodiol in the cytoplasm. bromobenzene-3,4-oxide hydrolase (EC 3.3.2.9), encoded by cluster_13252. Added from OtherAsp via addRxnsAndMets()
- H2O + Bromobenzene-2,3-oxide -> Bromobenzene-2,3-dihydrodiol in the cytoplasm. bromobenzene-2,3-oxide hydrolase (EC 3.3.2.9), encoded by cluster_13252. Added from OtherAsp via addRxnsAndMets()
- H2O + Aflatoxin B1-exo-8,9-epoxide -> Aflatoxin B1 diol in the cytoplasm. epoxide hydrolase (EC 3.3.2.9), encoded by cluster_13252. Added from OtherAsp via addRxnsAndMets()
- H2O + 1a,11b-Dihydro-4,9-dimethylbenz[a]anthra[3,4-b]oxirene -> trans-3,4-Dihydro-3,4-dihydroxy-7,12-dimethylbenz[a]anthracene in the cytoplasm. microsomal epoxide hydrolase (EC 3.3.2.9), encoded by cluster_13252. Added from OtherAsp via addRxnsAndMets()
- H(+) (energy metabolism) + NADPH + oxygen + trans-3,4-Dihydro-3,4-dihydroxy-7,12-dimethylbenz[a]anthracene -> H2O + NADP(+) + (1aalpha,2beta,3alpha,11calpha)-1a,2,3,11c-Tetrahydro-6,11-dimethylbenzo[6,7]phenanthro[3,4-b]oxirene-2,3-diol in the cytoplasm. OtherAsp_R09418 (EC 1.14.14.1), encoded by cluster_3455. Added from OtherAsp via addRxnsAndMets()
- NADP(+) + 1,2-Dihydronaphthalene-1,2-diol -> H(+) (energy metabolism) + NADPH + Naphthalene-1,2-diol in the cytoplasm. 1,2-Dihydronaphthalene-1,2-diol dehydrogenase (EC 1.3.1.20), encoded by cluster_7047. Added from OtherAsp via addRxnsAndMets()
- H(+) (energy metabolism) + NADPH + oxygen + Naphthalene -> H2O + NADP(+) + (1R,2S)-Naphthalene 1,2-oxide in the cytoplasm. naphthalene, NADPH:oxygen oxidoreductase (RH-hydroxylating or -epoxidizing) (EC 1.14.14.1, 1.14.14.-), encoded by cluster_3455. Added from OtherAsp via addRxnsAndMets()
- H(+) (energy metabolism) + NADPH + oxygen + Trichloroethene <-> H2O + NADP(+) + Chloral in the cytoplasm. trichloroethene, NADPH:oxygen oxidoreductase (RH-hydroxylating or -epoxidizing) (EC 1.14.14.1, 1.14.14.-), encoded by cluster_3455. Added from OtherAsp via addRxnsAndMets()
- (1R,2S)-Naphthalene 1,2-oxide -> 1-Naphthol in the cytoplasm. OtherAsp_R07009, no gene assigned. Added from OtherAsp via addRxnsAndMets()
- (1R,2S)-Naphthalene 1,2-oxide -> 2-Naphthol in the cytoplasm. OtherAsp_R07011, no gene assigned. Added from OtherAsp via addRxnsAndMets()
- H2O + (1R,2S)-Naphthalene 1,2-oxide -> 1,2-Dihydronaphthalene-1,2-diol in the cytoplasm. (1R,2S)-naphthalene 1,2-oxide hydrolase (EC 3.3.2.9), encoded by cluster_13252. Added from OtherAsp via addRxnsAndMets()
- H(+) (energy metabolism) + NADPH + oxygen + Naphthalene -> H2O + NADP(+) + (1S,2R)-Naphthalene 1,2-oxide in the cytoplasm. Naphthalene, NADPH:oxygen oxidoreductase (RH-hydroxylating or -epoxidizing) (EC 1.14.14.1, 1.14.14.-), encoded by cluster_3455. Added from OtherAsp via addRxnsAndMets()
- (1S,2R)-Naphthalene 1,2-oxide -> 1-Naphthol in the cytoplasm. OtherAsp_R07010, no gene assigned. Added from OtherAsp via addRxnsAndMets()
- (1S,2R)-Naphthalene 1,2-oxide -> 2-Naphthol in the cytoplasm. OtherAsp_R07012, no gene assigned. Added from OtherAsp via addRxnsAndMets()
- H2O + (1S,2R)-Naphthalene 1,2-oxide -> 1,2-Dihydronaphthalene-1,2-diol in the cytoplasm. (1S,2R)-naphthalene 1,2-oxide hydrolase (EC 3.3.2.9), encoded by cluster_13252. Added from OtherAsp via addRxnsAndMets()
- H(+) (energy metabolism) + NADPH + oxygen + 1-Nitronaphthalene -> H2O + NADP(+) + 1-Nitronaphthalene-7,8-oxide in the cytoplasm. 1-nitronaphthalene, NADPH:oxygen oxidoreductase (RH-hydroxylating or -epoxidizing) (EC 1.14.14.1, 1.14.14.-), encoded by cluster_3455. Added from OtherAsp via addRxnsAndMets()
- H(+) (energy metabolism) + NADPH + oxygen + 1-Nitronaphthalene -> H2O + NADP(+) + 1-Nitronaphthalene-5,6-oxide in the cytoplasm. 1-nitronaphthalene, NADPH:oxygen oxidoreductase (RH-hydroxylating or -epoxidizing) (EC 1.14.14.1, 1.14.14.-), encoded by cluster_3455. Added from OtherAsp via addRxnsAndMets()
- H2O + 1-Nitronaphthalene-5,6-oxide -> 1-Nitro-5,6-dihydroxy-dihydronaphthalene in the cytoplasm. 1-nitronaphthalene-5,6-oxide hydrolase (EC 3.3.2.9), encoded by cluster_13252. Added from OtherAsp via addRxnsAndMets()
- H(+) (energy metabolism) + NADPH + oxygen + Benzo[a]pyrene -> H2O + NADP(+) + Benzo[a]pyrene-9,10-oxide in the cytoplasm. Benzpyrene, NADPH:oxygen oxidoreductase (RH-hydroxylating or -epoxidizing) (EC 1.14.14.1, 1.14.14.-), encoded by cluster_3455. Added from OtherAsp via addRxnsAndMets()
- H(+) (energy metabolism) + NADPH + oxygen + Benzo[a]pyrene -> H2O + NADP(+) + Benzo[a]pyrene-7,8-oxide in the cytoplasm. Benzpyrene,NADPH:oxygen oxidoreductase (RH-hydroxylating or -epoxidizing) (EC 1.14.14.1, 1.14.14.-), encoded by cluster_3455. Added from OtherAsp via addRxnsAndMets()
- H2O + Benzo[a]pyrene-7,8-oxide -> Benzo[a]pyrene-7,8-dihydrodiol in the cytoplasm. benzo[a]pyrene-7,8-oxide hydrolase (EC 3.3.2.9), encoded by cluster_13252. Added from OtherAsp via addRxnsAndMets()
- H(+) (energy metabolism) + NADPH + oxygen + Benzo[a]pyrene-7,8-dihydrodiol -> H2O + NADP(+) + Benzo[a]pyrene-7,8-dihydrodiol-9,10-oxide in the cytoplasm. benzo[a]pyrene-7,8-diol, NADPH:oxygen oxidoreductase (RH-hydroxylating or -epoxidizing) (EC 1.14.14.1, 1.14.14.-), encoded by cluster_3455. Added from OtherAsp via addRxnsAndMets()
- H(+) (energy metabolism) + NADPH + oxygen + Benzo[a]pyrene -> H2O + NADP(+) + Benzo[a]pyrene-4,5-oxide in the cytoplasm. benzpyrene,NADPH:oxygen oxidoreductase (RH-hydroxylating or -epoxidizing) (EC 1.14.14.1, 1.14.14.-), encoded by cluster_3455. Added from OtherAsp via addRxnsAndMets()
- H(+) (energy metabolism) + NADPH + oxygen + 9-Hydroxybenzo[a]pyrene -> H2O + NADP(+) + 9-Hydroxybenzo[a]pyrene-4,5-oxide in the cytoplasm. 9-hydroxybenzo[a]pyrene, NADPH:oxygen oxidoreductase (RH-hydroxylating or -epoxidizing) (EC 1.14.14.1, 1.14.14.-), encoded by cluster_3455. Added from OtherAsp via addRxnsAndMets()
- H(+) (energy metabolism) + NADPH + oxygen + Trichloroethene -> H2O + NADP(+) + TCE epoxide in the cytoplasm. trichloroethene, NADPH:oxygen oxidoreductase (RH-hydroxylating or -epoxidizing) (EC 1.14.13.25, 1.14.14.1, 1.14.14.-), encoded by cluster_3455. Added from OtherAsp via addRxnsAndMets()
- H(+) (energy metabolism) + NADH + Chloral hydrate -> H2O + NAD(+) + Trichloroethanol in the cytoplasm. trichloroethanol:NAD+ oxidoreductase (EC 1.1.1.1), encoded by cluster_10793 or cluster_13203. Added from OtherAsp via addRxnsAndMets()
- H(+) (energy metabolism) + NADPH + 4-(N-Nitrosomethylamino)-1-(3-pyridyl)-1-butanone -> NADP(+) + 4-(Methylnitrosamino)-1-(3-pyridyl)-1-butanol in the cytoplasm. carbonyl reductase (EC 1.1.1.146, 1.1.1.184, 1.3.1.20), encoded by cluster_7047. Added from OtherAsp via addRxnsAndMets()
- H(+) (energy metabolism) + NADPH + oxygen + 4-(N-Nitrosomethylamino)-1-(3-pyridyl)-1-butanone -> H2O + NADP(+) + 4-Hydroxy-4-(methylnitrosoamino)-1-(3-pyridinyl)-1-butanone in the cytoplasm. OtherAsp_R09423 (EC 1.14.14.1, 1.14.14.-), encoded by cluster_3455. Added from OtherAsp via addRxnsAndMets()
- 4-Hydroxy-4-(methylnitrosoamino)-1-(3-pyridinyl)-1-butanone -> 4-Oxo-1-(3-pyridyl)-1-butanone + N-Nitrosomethanamine in the cytoplasm. OtherAsp_R09433, no gene assigned. Added from OtherAsp via addRxnsAndMets()
- H(+) (energy metabolism) + NADPH + oxygen + 7,12-Dimethylbenz[a]anthracene -> H2O + NADP(+) + 7,12-Dimethylbenz[a]anthracene 5,6-oxide in the cytoplasm. OtherAsp_R09442 (EC 1.14.14.1), encoded by cluster_3455. Added from OtherAsp via addRxnsAndMets()
- H2O + 7,12-Dimethylbenz[a]anthracene 5,6-oxide -> trans-5,6-Dihydro-5,6-dihydroxy-7,12-dimethylbenz[a]anthracene in the cytoplasm. microsomal epoxide hydrolase (EC 3.3.2.9), encoded by cluster_13252. Added from OtherAsp via addRxnsAndMets()
- H2O + (1R,2S)-Naphthalene 1,2-oxide -> 1,2-Dihydronaphthalene-1,2-diol in the extracellular. (1R,2S)-naphthalene 1,2-oxide hydrolase (EC 3.3.2.9), encoded by cluster_10196. Added from OtherAsp via addRxnsAndMets()
- H2O + (1S,2R)-Naphthalene 1,2-oxide -> 1,2-Dihydronaphthalene-1,2-diol in the extracellular. (1S,2R)-naphthalene 1,2-oxide hydrolase (EC 3.3.2.9), encoded by cluster_10196. Added from OtherAsp via addRxnsAndMets()
- H2O + 1-Nitronaphthalene-5,6-oxide -> 1-Nitro-5,6-dihydroxy-dihydronaphthalene in the extracellular. 1-nitronaphthalene-5,6-oxide hydrolase (EC 3.3.2.9), encoded by cluster_10196. Added from OtherAsp via addRxnsAndMets()
- H2O + Bromobenzene-3,4-oxide -> Bromobenzene-3,4-dihydrodiol in the extracellular. bromobenzene-3,4-oxide hydrolase (EC 3.3.2.9), encoded by cluster_10196. Added from OtherAsp via addRxnsAndMets()
- H2O + Bromobenzene-2,3-oxide -> Bromobenzene-2,3-dihydrodiol in the extracellular. bromobenzene-2,3-oxide hydrolase (EC 3.3.2.9), encoded by cluster_10196. Added from OtherAsp via addRxnsAndMets()
- H2O + Benzo[a]pyrene-7,8-oxide -> Benzo[a]pyrene-7,8-dihydrodiol in the extracellular. benzo[a]pyrene-7,8-oxide hydrolase (EC 3.3.2.9), encoded by cluster_10196. Added from OtherAsp via addRxnsAndMets()
- H2O + Aflatoxin B1-exo-8,9-epoxide -> Aflatoxin B1 diol in the extracellular. epoxide hydrolase (EC 3.3.2.9), encoded by cluster_10196. Added from OtherAsp via addRxnsAndMets()
- H2O + 1a,11b-Dihydro-4,9-dimethylbenz[a]anthra[3,4-b]oxirene -> trans-3,4-Dihydro-3,4-dihydroxy-7,12-dimethylbenz[a]anthracene in the extracellular. microsomal epoxide hydrolase (EC 3.3.2.9), encoded by cluster_10196. Added from OtherAsp via addRxnsAndMets()
- H2O + 7,12-Dimethylbenz[a]anthracene 5,6-oxide -> trans-5,6-Dihydro-5,6-dihydroxy-7,12-dimethylbenz[a]anthracene in the extracellular. microsomal epoxide hydrolase (EC 3.3.2.9), encoded by cluster_10196. Added from OtherAsp via addRxnsAndMets()